# Valine, leucine and isoleucine degradation - Alkalihalophilus pseudofirmus
KEGG pathway bpf00280
Organism: Alkalihalophilus pseudofirmus (Prokaryotes > Bacteria > Bacilli > Alkalihalophilus)
Derived from the reference map by orthology, which does not show that the pathway is active here.
Class: Metabolism > Amino acid metabolism

Leucine degradation, leucine => acetoacetate + acetyl-CoA (module M00036, partly present):
1) L-Leucine <=> 4-Methyl-2-oxopentanoate. L-Leucine + 2-Oxoglutarate <=> 4-Methyl-2-oxopentanoate + L-Glutamate (R01090, EC 2.6.1.42). Catalysed by branched-chain amino acid aminotransferase: ilvE (BpOF4_03040).
2) 4-Methyl-2-oxopentanoate + Enzyme N6-(lipoyl)lysine => [Dihydrolipoyllysine-residue (2-methylpropanoyl)transferase] S-(3-methylbutanoyl)dihydrolipoyllysine. 4-Methyl-2-oxopentanoate + Thiamin diphosphate <=> 3-Methyl-1-hydroxybutyl-ThPP + CO2 (R07601, EC 1.2.4.4). Catalysed by 2-oxoisovalerate dehydrogenase E1 component subunit alpha: bfmBAA (BpOF4_01420); 2-oxoisovalerate dehydrogenase E1 component subunit beta: bfmBAB (BpOF4_01415). Then: 3-Methyl-1-hydroxybutyl-ThPP + Enzyme N6-(lipoyl)lysine <=> [Dihydrolipoyllysine-residue (2-methylpropanoyl)transferase] S-(3-methylbutanoyl)dihydrolipoyllysine + Thiamin diphosphate (R07602, EC 1.2.4.4). Catalysed by 2-oxoisovalerate dehydrogenase E1 component subunit alpha: bfmBAA; 2-oxoisovalerate dehydrogenase E1 component subunit beta: bfmBAB.
3) [Dihydrolipoyllysine-residue (2-methylpropanoyl)transferase] S-(3-methylbutanoyl)dihydrolipoyllysine => 3-Methylbutanoyl-CoA + Enzyme N6-(dihydrolipoyl)lysine. 3-Methylbutanoyl-CoA + Enzyme N6-(dihydrolipoyl)lysine <=> CoA + [Dihydrolipoyllysine-residue (2-methylpropanoyl)transferase] S-(3-methylbutanoyl)dihydrolipoyllysine (R04097, EC 2.3.1.168). Catalysed by 2-oxoisovalerate dehydrogenase E2 component (dihydrolipoyl transacylase): bfmBB (BpOF4_01410).
4) Enzyme N6-(dihydrolipoyl)lysine => Enzyme N6-(lipoyl)lysine. Enzyme N6-(dihydrolipoyl)lysine + NAD+ <=> Enzyme N6-(lipoyl)lysine + NADH + H+ (R07618, EC 1.8.1.4). Catalysed by dihydrolipoyl dehydrogenase: pdhD (BpOF4_01065), bfmBC (BpOF4_01425), pdhD2 (BpOF4_20079).
5) From the product of step 3: 3-Methylbutanoyl-CoA => 3-Methylcrotonyl-CoA. 3-Methylbutanoyl-CoA + FAD <=> 3-Methylcrotonyl-CoA + FADH2 (R04095, EC 1.3.8.7). Catalysed by acyl-CoA dehydrogenase: BpOF4_13525, BpOF4_18525.
6) 3-Methylcrotonyl-CoA => 3-Methylglutaconyl-CoA. Reaction R04138. No gene is listed for this step.
7) 3-Methylglutaconyl-CoA <=> (S)-3-Hydroxy-3-methylglutaryl-CoA. Reaction R02085. No gene is listed for this step.
8) (S)-3-Hydroxy-3-methylglutaryl-CoA => Acetoacetate. (S)-3-Hydroxy-3-methylglutaryl-CoA <=> Acetyl-CoA + Acetoacetate (R01360, EC 4.1.3.4). Catalysed by hydroxymethylglutaryl-CoA lyase: yngG (BpOF4_11300).

Propanoyl-CoA metabolism, propanoyl-CoA => succinyl-CoA (module M00741, partly present):
1) Propanoyl-CoA => (S)-Methylmalonyl-CoA. ATP + Propanoyl-CoA + HCO3- <=> ADP + Orthophosphate + (S)-Methylmalonyl-CoA (R01859, EC 6.4.1.3). Catalysed by propionyl-CoA carboxylase beta subunit: mcmA (BpOF4_02450).
2) (S)-Methylmalonyl-CoA <=> (R)-Methylmalonyl-CoA. (R)-Methylmalonyl-CoA <=> (S)-Methylmalonyl-CoA (R02765, EC 5.1.99.1). Catalysed by methylmalonyl-CoA/ethylmalonyl-CoA epimerase: gloA2 (BpOF4_14285).
3) (R)-Methylmalonyl-CoA <=> Succinyl-CoA (R00833, EC 5.4.99.2). Catalysed by methylmalonyl-CoA mutase: mcmC (BpOF4_02440), mcmB (BpOF4_02445).

Further reactions:
L-Leucine <=> 4-Methyl-2-oxopentanoate. L-Leucine + H2O + NAD+ <=> 4-Methyl-2-oxopentanoate + Ammonia + NADH + H+ (R01088, EC 1.4.1.9). Catalysed by leucine dehydrogenase: bcdA (BpOF4_01430).
3-Methyl-2-oxobutanoic acid + Thiamin diphosphate => 2-Methyl-1-hydroxypropyl-ThPP. 3-Methyl-2-oxobutanoic acid + Thiamin diphosphate <=> 2-Methyl-1-hydroxypropyl-ThPP + CO2 (R07599, EC 1.2.4.4). Catalysed by 2-oxoisovalerate dehydrogenase E1 component subunit alpha: bfmBAA; 2-oxoisovalerate dehydrogenase E1 component subunit beta: bfmBAB.
2-Methyl-1-hydroxypropyl-ThPP + Enzyme N6-(lipoyl)lysine <=> [Dihydrolipoyllysine-residue (2-methylpropanoyl)transferase] S-(2-methylpropanoyl)dihydrolipoyllysine + Thiamin diphosphate (R07600, EC 1.2.4.4). Catalysed by 2-oxoisovalerate dehydrogenase E1 component subunit alpha: bfmBAA; 2-oxoisovalerate dehydrogenase E1 component subunit beta: bfmBAB.
(S)-3-Methyl-2-oxopentanoic acid + Thiamin diphosphate => 2-Methyl-1-hydroxybutyl-ThPP. (S)-3-Methyl-2-oxopentanoic acid + Thiamin diphosphate <=> 2-Methyl-1-hydroxybutyl-ThPP + CO2 (R07603, EC 1.2.4.4). Catalysed by 2-oxoisovalerate dehydrogenase E1 component subunit alpha: bfmBAA; 2-oxoisovalerate dehydrogenase E1 component subunit beta: bfmBAB.
Enzyme N6-(lipoyl)lysine + 2-Methyl-1-hydroxybutyl-ThPP => [Dihydrolipoyllysine-residue (2-methylpropanoyl)transferase] S-(2-methylbutanoyl)dihydrolipoyllysine + Thiamin diphosphate. 2-Methyl-1-hydroxybutyl-ThPP + Enzyme N6-(lipoyl)lysine <=> [Dihydrolipoyllysine-residue (2-methylpropanoyl)transferase] S-(2-methylbutanoyl)dihydrolipoyllysine + Thiamin diphosphate (R07604, EC 1.2.4.4). Catalysed by 2-oxoisovalerate dehydrogenase E1 component subunit alpha: bfmBAA; 2-oxoisovalerate dehydrogenase E1 component subunit beta: bfmBAB.
[Dihydrolipoyllysine-residue (2-methylpropanoyl)transferase] S-(2-methylbutanoyl)dihydrolipoyllysine => (S)-2-Methylbutanoyl-CoA + Enzyme N6-(dihydrolipoyl)lysine. (S)-2-Methylbutanoyl-CoA + Enzyme N6-(dihydrolipoyl)lysine <=> CoA + [Dihydrolipoyllysine-residue (2-methylpropanoyl)transferase] S-(2-methylbutanoyl)dihydrolipoyllysine (R03174, EC 2.3.1.168). Catalysed by 2-oxoisovalerate dehydrogenase E2 component (dihydrolipoyl transacylase): bfmBB.
(S)-2-Methylbutanoyl-CoA => 2-Methylbut-2-enoyl-CoA. (S)-2-Methylbutanoyl-CoA + Acceptor <=> 2-Methylbut-2-enoyl-CoA + Reduced acceptor (R03172, EC 1.3.8.1, 1.3.8.7). Catalysed by butyryl-CoA dehydrogenase: acdA (BpOF4_07045); acyl-CoA dehydrogenase: BpOF4_13525, BpOF4_18525.
2-Methylacetoacetyl-CoA => Propanoyl-CoA + Acetyl-CoA. Propanoyl-CoA + Acetyl-CoA <=> CoA + 2-Methylacetoacetyl-CoA (R00927, EC 2.3.1.16). Catalysed by acetyl-CoA acyltransferase: fadA (BpOF4_05115), BpOF4_18515.
Acetyl-CoA <=> Acetoacetyl-CoA. 2 Acetyl-CoA <=> CoA + Acetoacetyl-CoA (R00238, EC 2.3.1.16, 2.3.1.9). Catalysed by acetyl-CoA C-acetyltransferase: atoB (BpOF4_07060), atoB (BpOF4_13415), BpOF4_16085, BpOF4_17665; acetyl-CoA acyltransferase: fadA, BpOF4_18515.
[Dihydrolipoyllysine-residue (2-methylpropanoyl)transferase] S-(2-methylpropanoyl)dihydrolipoyllysine => 2-Methylpropanoyl-CoA + Enzyme N6-(dihydrolipoyl)lysine. 2-Methylpropanoyl-CoA + Enzyme N6-(dihydrolipoyl)lysine <=> CoA + [Dihydrolipoyllysine-residue (2-methylpropanoyl)transferase] S-(2-methylpropanoyl)dihydrolipoyllysine (R02662, EC 2.3.1.168). Catalysed by 2-oxoisovalerate dehydrogenase E2 component (dihydrolipoyl transacylase): bfmBB.
2-Methylpropanoyl-CoA => 2-Methylprop-2-enoyl-CoA. 2-Methylpropanoyl-CoA + Acceptor <=> 2-Methylprop-2-enoyl-CoA + Reduced acceptor (R02661, EC 1.3.8.1, 1.3.8.7). Catalysed by butyryl-CoA dehydrogenase: acdA; acyl-CoA dehydrogenase: BpOF4_13525, BpOF4_18525.
(S)-3-Hydroxyisobutyrate <=> (S)-Methylmalonate semialdehyde. (S)-3-Hydroxyisobutyrate + NAD+ <=> (S)-Methylmalonate semialdehyde + NADH + H+ (R05066, EC 1.1.1.31). Catalysed by 3-hydroxyisobutyrate dehydrogenase: BpOF4_07390.
(S)-Methylmalonate semialdehyde => Methylmalonate. (S)-Methylmalonate semialdehyde + NAD+ + H2O <=> Methylmalonate + NADH + H+ (R03869, EC 1.2.1.3). Catalysed by aldehyde dehydrogenase (NAD+): ywdH (BpOF4_10520), aldD (BpOF4_12550), BpOF4_16920.
L-Valine <=> 3-Methyl-2-oxobutanoic acid. L-Valine + 2-Oxoglutarate <=> 3-Methyl-2-oxobutanoic acid + L-Glutamate (R01214, EC 2.6.1.42). Catalysed by branched-chain amino acid aminotransferase: ilvE.
L-Valine <=> 3-Methyl-2-oxobutanoic acid. L-Valine + H2O + NAD+ <=> 3-Methyl-2-oxobutanoic acid + Ammonia + NADH + H+ (R01434, EC 1.4.1.9). Catalysed by leucine dehydrogenase: bcdA.
2-Methyl-3-oxopropanoate => Propanoyl-CoA. 2-Methyl-3-oxopropanoate + CoA + NAD+ <=> Propanoyl-CoA + CO2 + NADH + H+ (R00922, EC 1.2.1.27). Catalysed by malonate-semialdehyde dehydrogenase (acetylating) / methylmalonate-semialdehyde dehydrogenase: iolA (BpOF4_09050).
L-Isoleucine => (S)-3-Methyl-2-oxopentanoic acid. L-Isoleucine + H2O + Oxygen <=> (S)-3-Methyl-2-oxopentanoic acid + Ammonia + Hydrogen peroxide (R02197, EC 1.4.3.2). Catalysed by L-amino-acid oxidase: BpOF4_04265.
L-Isoleucine <=> (S)-3-Methyl-2-oxopentanoic acid. L-Isoleucine + 2-Oxoglutarate <=> (S)-3-Methyl-2-oxopentanoic acid + L-Glutamate (R02199, EC 2.6.1.42). Catalysed by branched-chain amino acid aminotransferase: ilvE.
